Purine nucleoside salvage in Escherichia coli CFT073

Class: Purine metabolism. Proteins placed by automatic annotation (unreviewed entries).

Other members. Genes: xapA (c2940, A0A0H2V990)
